A KEGG organism pathway
Organism: Saccharomyces cerevisiae (budding yeast) (Eukaryotes > Fungi > Ascomycetes > Saccharomycetes)

Reactions
* O-1-Alk-1-enyl-2-acyl-sn-glycero-3-phosphoethanolamine => 1-(1-Alkenyl)-sn-glycero-3-phosphoethanolamine. O-1-Alk-1-enyl-2-acyl-sn-glycero-3-phosphoethanolamine + H2O <=> 1-(1-Alkenyl)-sn-glycero-3-phosphoethanolamine + Carboxylate (R07379, EC 3.1.1.4). Catalysed by TAG lipase / steryl ester hydrolase / phospholipase A2 / LPA acyltransferase: TGL4 (YKR089C), TGL5 (YOR081C).
* O-1-Alk-1-enyl-2-acyl-sn-glycero-3-phosphoethanolamine <=> 1-Alkenyl-2-acylglycerol. O-1-Alk-1-enyl-2-acyl-sn-glycero-3-phosphoethanolamine + CMP <=> 1-Alkenyl-2-acylglycerol + CDP-ethanolamine (R07384, EC 2.7.8.1). Catalysed by ethanolaminephosphotransferase: EPT1 (YHR123W).
* O-1-Alk-1-enyl-2-acyl-sn-glycero-3-phosphoethanolamine => 2-Acyl-1-(1-alkenyl)-sn-glycero-3-phosphate. O-1-Alk-1-enyl-2-acyl-sn-glycero-3-phosphoethanolamine + H2O <=> 2-Acyl-1-(1-alkenyl)-sn-glycero-3-phosphate + Ethanolamine (R07385, EC 3.1.4.4). Catalysed by phospholipase D1/2: SPO14 (YKR031C).
* 1-Alkyl-2-acetyl-sn-glycerol => 2-Acetyl-1-alkyl-sn-glycero-3-phosphocholine. CDP-choline + 1-Alkyl-2-acetyl-sn-glycerol <=> CMP + 2-Acetyl-1-alkyl-sn-glycero-3-phosphocholine (R04321, EC 2.7.8.2). Catalysed by diacylglycerol cholinephosphotransferase: CPT1 (YNL130C).
* 2-Acetyl-1-alkyl-sn-glycero-3-phosphocholine => 1-Organyl-2-lyso-sn-glycero-3-phosphocholine. 2-Acetyl-1-alkyl-sn-glycero-3-phosphocholine + H2O <=> 1-Organyl-2-lyso-sn-glycero-3-phosphocholine + Acetate (R04452, EC 3.1.1.47). Catalysed by platelet-activating factor acetylhydrolase IB subunit alpha: PAC1 (YOR269W).
* 1-Organyl-2-lyso-sn-glycero-3-phosphocholine => 2-Acetyl-1-alkyl-sn-glycero-3-phosphocholine. Acetyl-CoA + 1-Organyl-2-lyso-sn-glycero-3-phosphocholine <=> CoA + 2-Acetyl-1-alkyl-sn-glycero-3-phosphocholine (R03437, EC 2.3.1.67). Catalysed by lysophospholipid acyltransferase: ALE1 (YOR175C).
* 1-Radyl-2-acyl-sn-glycero-3-phosphocholine => 1-Organyl-2-lyso-sn-glycero-3-phosphocholine. 1-Radyl-2-acyl-sn-glycero-3-phosphocholine + H2O <=> 1-Organyl-2-lyso-sn-glycero-3-phosphocholine + Carboxylate (R07387, EC 3.1.1.4). Catalysed by TAG lipase / steryl ester hydrolase / phospholipase A2 / LPA acyltransferase: TGL4, TGL5.
* 1-Alkyl-2-acylglycerol => 1-Alkyl-2-acylglycerophosphoethanolamine. CDP-ethanolamine + 1-Alkyl-2-acylglycerol <=> CMP + 1-Alkyl-2-acylglycerophosphoethanolamine (R06364, EC 2.7.8.1). Catalysed by ethanolaminephosphotransferase: EPT1.
* 1-Alkyl-2-acylglycerol => 1-Radyl-2-acyl-sn-glycero-3-phosphocholine. 1-Alkyl-2-acylglycerol + CDP-choline <=> 1-Radyl-2-acyl-sn-glycero-3-phosphocholine + CMP (R07389, EC 2.7.8.2). Catalysed by diacylglycerol cholinephosphotransferase: CPT1.
* O-Alkylglycerone phosphate => 1-Alkyl-sn-glycero-3-phosphate. 1-Alkyl-sn-glycero-3-phosphate + NADP+ <=> O-Alkylglycerone phosphate + NADPH + H+ (R04360, EC 1.1.1.101). Catalysed by 1-acylglycerone phosphate reductase: AYR1 (YIL124W).

Name of this pathway: Ether lipid metabolism - Saccharomyces cerevisiae (budding yeast)
KEGG pathway sce00565
Class: Metabolism > Lipid metabolism
